Transport reactions in Haemonchus contortus (part 9 of 18)
Subsystem of Haecon_GEMv08 (haecon-GEM), a genome-scale metabolic model of Haemonchus contortus. It holds 3898 reactions and 266 genes.

1519. MAR06440
   gamma-tocotrienol [cytosol] ⇌ gamma-tocotrienol [endoplasmic reticulum]

1520. MAR06462
   gamma-tocopherol [cytosol] ⇌ gamma-tocopherol [extracellular]

1521. MAR06474
   alpha-tocopherol [cytosol] ⇌ alpha-tocopherol [extracellular]
   Genes: V3C99_001444 and V3C99_019077

1522. MAR06512
   FAD [cytosol] ⇌ FAD [extracellular]
   Genes: V3C99_005618 or V3C99_005619 or V3C99_007982 or V3C99_010606 or V3C99_010675 or V3C99_014689 or V3C99_016689
   Evidence: PMID 14977409, 17466261

1523. MAR06516
   hydrogen-cyanide [cytosol] ⇌ hydrogen-cyanide [extracellular]

1524. MAR07109
   benzo[a]pyrene [extracellular] → benzo[a]pyrene [cytosol]

1525. MAR07111
   naphthalene [extracellular] → naphthalene [cytosol]

1526. MAR07113
   aflatoxin B1 [extracellular] → aflatoxin B1 [cytosol]

1527. MAR07115
   trichloroethene [extracellular] → trichloroethene [cytosol]

1528. MAR07117
   bromobenzene [extracellular] → bromobenzene [cytosol]

1529. MAR07119
   7,12-dimethylbenz[a]anthracene [extracellular] → 7,12-dimethylbenz[a]anthracene [cytosol]

1530. MAR07121
   4-(n-nitrosomethylamino)-1-(3-pyridyl)-1-butanone [extracellular] → 4-(n-nitrosomethylamino)-1-(3-pyridyl)-1-butanone [cytosol]

1531. MAR07123
   1-nitronaphthalene [extracellular] → 1-nitronaphthalene [cytosol]

1532. MAR07125
   1,1-dichloroethylene [extracellular] → 1,1-dichloroethylene [cytosol]

1533. MAR07127
   1,2-dibromoethane [extracellular] → 1,2-dibromoethane [cytosol]

1534. MAR07223
   heparan sulfate proteoglycan [Golgi apparatus] → heparan sulfate proteoglycan [extracellular]

1535. MAR07224
   heparan sulfate proteoglycan [extracellular] → heparan sulfate proteoglycan [lysosome]

1536. MAR07253
   xylitol [cytosol] ⇌ xylitol [extracellular]

1537. MAR07372
   keratan sulfate I [Golgi apparatus] → keratan sulfate I [extracellular]

1538. MAR07374
   keratan sulfate I [extracellular] → keratan sulfate I [lysosome]

1539. MAR07453
   keratan sulfate II (core 2-linked) [Golgi apparatus] → keratan sulfate II (core 2-linked) [extracellular]

1540. MAR07454
   keratan sulfate II (core 2-linked) [extracellular] → keratan sulfate II (core 2-linked) [lysosome]

1541. MAR07482
   keratan sulfate II (core 4-linked) [Golgi apparatus] → keratan sulfate II (core 4-linked) [extracellular]

1542. MAR07483
   keratan sulfate II (core 4-linked) [extracellular] → keratan sulfate II (core 4-linked) [lysosome]

1543. MAR07499
   chondroitin sulfate A (GalNAc4S-GlcA) proteoglycan [Golgi apparatus] → chondroitin sulfate A (GalNAc4S-GlcA) proteoglycan [extracellular]
   Genes: V3C99_006581 or V3C99_006620

1544. MAR07500
   chondroitin sulfate A (GalNAc4S-GlcA) proteoglycan [extracellular] → chondroitin sulfate A (GalNAc4S-GlcA) proteoglycan [lysosome]

1545. MAR07511
   chondroitin sulfate B - dermatan sulfate (IdoA2S-GalNAc4S) proteoglycan [Golgi apparatus] → chondroitin sulfate B - dermatan sulfate (IdoA2S-GalNAc4S) proteoglycan [extracellular]

1546. MAR07512
   chondroitin sulfate B - dermatan sulfate (IdoA2S-GalNAc4S) proteoglycan [extracellular] → chondroitin sulfate B - dermatan sulfate (IdoA2S-GalNAc4S) proteoglycan [lysosome]

1547. MAR07523
   chondroitin sulfate C (GalNAc6S-GlcA) proteoglycan [Golgi apparatus] → chondroitin sulfate C (GalNAc6S-GlcA) proteoglycan [extracellular]

1548. MAR07524
   chondroitin sulfate C (GalNAc6S-GlcA) proteoglycan [extracellular] → chondroitin sulfate C (GalNAc6S-GlcA) proteoglycan [lysosome]

1549. MAR07539
   chondroitin sulfate D (GlcNAc6S-GlcA2S) proteoglycan [Golgi apparatus] → chondroitin sulfate D (GlcNAc6S-GlcA2S) proteoglycan [extracellular]

1550. MAR07540
   chondroitin sulfate D (GlcNAc6S-GlcA2S) proteoglycan [extracellular] → chondroitin sulfate D (GlcNAc6S-GlcA2S) proteoglycan [lysosome]

1551. MAR07555
   chondroitin sulfate E (GalNAc4,6diS-GlcA) proteoglycan [Golgi apparatus] → chondroitin sulfate E (GalNAc4,6diS-GlcA) proteoglycan [extracellular]

1552. MAR07556
   chondroitin sulfate E (GalNAc4,6diS-GlcA) proteoglycan [extracellular] → chondroitin sulfate E (GalNAc4,6diS-GlcA) proteoglycan [lysosome]

1553. MAR07579
   PA6 [Golgi apparatus] → PA6 [extracellular]

1554. MAR07581
   PA6 [extracellular] → PA6 [lysosome]

1555. MAR07583
   n2m2nmasn [Golgi apparatus] ⇌ n2m2nmasn [extracellular]

1556. MAR07584
   n2m2nmasn [extracellular] → n2m2nmasn [lysosome]

1557. MAR07608
   2-acetyl-1-alkyl-sn-glycero-3-phosphocholine [cytosol] ⇌ 2-acetyl-1-alkyl-sn-glycero-3-phosphocholine [extracellular]

1558. MAR07609
   1-organyl-2-lyso-sn-glycero-3-phosphocholine [cytosol] ⇌ 1-organyl-2-lyso-sn-glycero-3-phosphocholine [extracellular]

1559. MAR07634
   3 5-hydroxy-L-tryptophan [cytosol] + 2 ATP [cytosol] + 2 H2O [cytosol] → 3 5-hydroxy-L-tryptophan [extracellular] + 2 ADP [cytosol] + 2 H+ [cytosol] + 2 Pi [cytosol]
   Genes: V3C99_017761

1560. MAR07635
   3 adrenaline [cytosol] + 2 ATP [cytosol] + 2 H2O [cytosol] → 2 ADP [cytosol] + 3 adrenaline [extracellular] + 2 H+ [cytosol] + 2 Pi [cytosol]
   Genes: V3C99_017761

1561. MAR09192
   adrenaline [cytosol] ⇌ adrenaline [extracellular]
   Genes: V3C99_005356

1562. MAR07660
   apoC-lys [cytosol] ⇌ apoC-lys [extracellular]

1563. MAR07679
   1-methylnicotinamide [cytosol] + ATP [cytosol] + H2O [cytosol] → 1-methylnicotinamide [extracellular] + ADP [cytosol] + H+ [cytosol] + Pi [cytosol]

1564. MAR09618
   1-methylnicotinamide [cytosol] ⇌ 1-methylnicotinamide [extracellular]
   Genes: V3C99_005356

1565. MAR07690
   PNP [cytosol] ⇌ PNP [extracellular]

1566. MAR07691
   ATP [cytosol] + cAMP [cytosol] + H2O [cytosol] → ADP [cytosol] + cAMP [extracellular] + H+ [cytosol] + Pi [cytosol]
   Genes: V3C99_019165

1567. MAR07692
   ATP [cytosol] + cGMP [cytosol] + H2O [cytosol] → ADP [cytosol] + cGMP [extracellular] + H+ [cytosol] + Pi [cytosol]
   Genes: V3C99_019165

1568. MAR07735
   heme [cytosol] ⇌ heme [extracellular]
   Genes: V3C99_008181
   Evidence: PMID 17129779

1569. MAR07774
   NAD+ [cytosol] → NAD+ [extracellular]

1570. MAR07781
   ADP [cytosol] → ADP [extracellular]

1571. MAR07787
   CTP [cytosol] → CTP [extracellular]

1572. MAR07798
   CO [cytosol] ⇌ CO [extracellular]

1573. MAR07896
   ethanolamine [cytosol] ⇌ ethanolamine [extracellular]

1574. MAR07900
   dITP [cytosol] ⇌ dITP [extracellular]

1575. MAR07901
   hemoglobin [cytosol] ⇌ hemoglobin [extracellular]
   Evidence: PMID 12883891, 12856180, 11023036, 1554704, 18021224, 4553030, 793184, 8725559, 8781017, 12739169

1576. MAR07906
   dihydroneopterin [cytosol] ⇌ dihydroneopterin [extracellular]

1577. MAR07961
   6beta-hydroxytestosterone [cytosol] ⇌ 6beta-hydroxytestosterone [extracellular]

1578. MAR07964
   ATP [cytosol] + estrone-glucuronide [cytosol] + H2O [cytosol] → ADP [cytosol] + estrone-glucuronide [extracellular] + H+ [cytosol] + Pi [cytosol]
   Genes: V3C99_017265

1579. MAR07967
   androsterone-glucuronide [cytosol] + ATP [cytosol] + H2O [cytosol] → ADP [cytosol] + androsterone-glucuronide [extracellular] + H+ [cytosol] + Pi [cytosol]
   Genes: V3C99_017265

1580. MAR07975
   5alpha-dihydrotestosterone-sulfate [cytosol] ⇌ 5alpha-dihydrotestosterone-sulfate [extracellular]

1581. MAR07979
   testosterone sulfate [cytosol] ⇌ testosterone sulfate [extracellular]

1582. MAR07982
   ATP [cytosol] + etiocholan-3alpha-ol-17-one 3-glucuronide [cytosol] + H2O [cytosol] → ADP [cytosol] + etiocholan-3alpha-ol-17-one 3-glucuronide [extracellular] + H+ [cytosol] + Pi [cytosol]
   Genes: V3C99_017265

1583. MAR07986
   16-glucuronide-estriol [cytosol] + ATP [cytosol] + H2O [cytosol] → 16-glucuronide-estriol [extracellular] + ADP [cytosol] + H+ [cytosol] + Pi [cytosol]
   Genes: V3C99_017265

1584. MAR07990
   5alpha-dihydrotestosterone-glucuronide [cytosol] + ATP [cytosol] + H2O [cytosol] → 5alpha-dihydrotestosterone-glucuronide [extracellular] + ADP [cytosol] + H+ [cytosol] + Pi [cytosol]
   Genes: V3C99_017265

1585. MAR07994
   vitamin D2 [cytosol] ⇌ vitamin D2 [extracellular]

1586. MAR07997
   25-hydroxyvitamin D2 [cytosol] ⇌ 25-hydroxyvitamin D2 [extracellular]

1587. MAR08010
   calcidiol [cytosol] ⇌ calcidiol [extracellular]

1588. MAR08023
   [protein]-L-lysine [cytosol] ⇌ [protein]-L-lysine [extracellular]

1589. Peptide (Lysine) Nuclear Transport via Diffusion (MAR01597)
   [protein]-L-lysine [extracellular] ⇌ [protein]-L-lysine [nucleus]

1590. MAR08024
   [protein]-L-lysine [cytosol] ⇌ [protein]-L-lysine [nucleus]

1591. MAR08031
   debrisoquin [cytosol] ⇌ debrisoquin [extracellular]
   Genes: V3C99_005356

1592. MAR08033
   4-hydroxy-debrisoquine [cytosol] ⇌ 4-hydroxy-debrisoquine [extracellular]

1593. MAR08035
   4-nitrocatechol [cytosol] ⇌ 4-nitrocatechol [extracellular]

1594. MAR08039
   coumarin [cytosol] ⇌ coumarin [extracellular]

1595. MAR08041
   umbelliferone [cytosol] ⇌ umbelliferone [extracellular]

1596. MAR08042
   antipyrine [cytosol] ⇌ antipyrine [extracellular]

1597. MAR08044
   edaravone [cytosol] ⇌ edaravone [extracellular]

1598. MAR08045
   omeprazole [cytosol] ⇌ omeprazole [extracellular]

1599. MAR08047
   5-hydroxy-omeprazole [cytosol] ⇌ 5-hydroxy-omeprazole [extracellular]

1600. MAR08048
   paclitaxel [cytosol] ⇌ paclitaxel [extracellular]

1601. MAR08050
   6-hydroxypaclitaxel [cytosol] ⇌ 6-hydroxypaclitaxel [extracellular]

1602. MAR08051
   tolbutamide [cytosol] ⇌ tolbutamide [extracellular]

1603. MAR08053
   4-hydroxy-tolbutamide [cytosol] ⇌ 4-hydroxy-tolbutamide [extracellular]

1604. MAR08054
   nifedipine [cytosol] ⇌ nifedipine [extracellular]

1605. MAR08056
   hydroxy-nifedipine [cytosol] ⇌ hydroxy-nifedipine [extracellular]

1606. MAR08057
   ebastine [cytosol] ⇌ ebastine [extracellular]

1607. MAR08061
   hydroxylated-ebastine [cytosol] ⇌ hydroxylated-ebastine [extracellular]

1608. MAR08073
   deoxyribose [cytosol] ⇌ deoxyribose [extracellular]

1609. MAR08079
   2-methylcitrate [cytosol] ⇌ 2-methylcitrate [extracellular]

1610. MAR08080
   3,4-dihydroxyphenylethyleneglycol [cytosol] ⇌ 3,4-dihydroxyphenylethyleneglycol [extracellular]

1611. MAR08095
   norepinephrine sulfate [cytosol] → norepinephrine sulfate [extracellular]

1612. MAR08101
   4-nitrophenyl-sulfate [cytosol] ⇌ 4-nitrophenyl-sulfate [extracellular]

1613. MAR08103
   4-pyridoxate [cytosol] + ATP [cytosol] + H2O [cytosol] → 4-pyridoxate [extracellular] + ADP [cytosol] + H+ [cytosol] + Pi [cytosol]

1614. MAR08104
   5-alpha-dihydrotestosterone [cytosol] ⇌ 5-alpha-dihydrotestosterone [extracellular]

1615. MAR08154
   gal-glcnac-gal-globoside [cytosol] ⇌ gal-glcnac-gal-globoside [extracellular]

1616. MAR08158
   sialyl(1,3)-sialyl(2,6)-galactosylgloboside [cytosol] ⇌ sialyl(1,3)-sialyl(2,6)-galactosylgloboside [extracellular]

1617. MAR08161
   sialyl(2,3)-sialyl(2,6)-galactosylgloboside [cytosol] ⇌ sialyl(2,3)-sialyl(2,6)-galactosylgloboside [extracellular]

1618. MAR08164
   disialylgalactosylgloboside [cytosol] ⇌ disialylgalactosylgloboside [extracellular]

1619. MAR08214
   digalactosylceramidesulfate [cytosol] ⇌ digalactosylceramidesulfate [extracellular]

1620. MAR08223
   fucosyl-galactosylgloboside [cytosol] ⇌ fucosyl-galactosylgloboside [extracellular]

1621. MAR08225
   acetyl-CoA [cytosol] ⇌ acetyl-CoA [Golgi apparatus]
   Genes: V3C99_013341

1622. MAR08229
   9-O-acetylated-GD3 [cytosol] ⇌ 9-O-acetylated-GD3 [extracellular]

1623. MAR08231
   9-O-acetylated-GT3 [cytosol] ⇌ 9-O-acetylated-GT3 [extracellular]

1624. MAR08240
   sphinganine-1-phosphate [cytosol] ⇌ sphinganine-1-phosphate [extracellular]

1625. MAR08247
   sphingosylphosphorylcholine [cytosol] ⇌ sphingosylphosphorylcholine [extracellular]

1626. MAR08253
   galgalgalthcrm heparan sulfate [cytosol] ⇌ galgalgalthcrm heparan sulfate [extracellular]

1627. MAR08266
   fucacgalfucgalacglcgalgluside heparan sulfate [cytosol] ⇌ fucacgalfucgalacglcgalgluside heparan sulfate [extracellular]

1628. MAR08270
   fucgalfucgalacglcgalgluside heparan sulfate [cytosol] ⇌ fucgalfucgalacglcgalgluside heparan sulfate [extracellular]

1629. MAR08273
   glycolipid [cytosol] ⇌ glycolipid [extracellular]

1630. MAR08283
   galfuc12gal14acglcgalgluside heparan sulfate [cytosol] ⇌ galfuc12gal14acglcgalgluside heparan sulfate [extracellular]

1631. MAR08290
   type III A glycolipid [cytosol] ⇌ type III A glycolipid [extracellular]

1632. MAR08297
   type IIIAb [cytosol] ⇌ type IIIAb [extracellular]

1633. MAR08300
   galfucgalacglcgal14acglcgalgluside heparan sulfate [cytosol] ⇌ galfucgalacglcgal14acglcgalgluside heparan sulfate [extracellular]

1634. MAR08304
   galgalfucfucgalacglcgalacglcgal14acglcgalgluside heparan sulfate [cytosol] ⇌ galgalfucfucgalacglcgalacglcgal14acglcgalgluside heparan sulfate [extracellular]

1635. MAR08311
   fucfucfucgalacglc13galacglcgal14acglcgalgluside heparan sulfate [cytosol] ⇌ fucfucfucgalacglc13galacglcgal14acglcgalgluside heparan sulfate [extracellular]

1636. MAR08313
   fucfuc132galacglcgal14acglcgalgluside heparan sulfate [cytosol] ⇌ fucfuc132galacglcgal14acglcgalgluside heparan sulfate [extracellular]

1637. MAR08315
   fucfucfucgalacglcgal14acglcgalgluside heparan sulfate [cytosol] ⇌ fucfucfucgalacglcgal14acglcgalgluside heparan sulfate [extracellular]

1638. MAR08321
   IV3Neu5Ac,III4Fuc-Lc4Cer [cytosol] ⇌ IV3Neu5Ac,III4Fuc-Lc4Cer [extracellular]

1639. MAR08324
   lacto-N-fucopentaosyl-III-ceramide [cytosol] ⇌ lacto-N-fucopentaosyl-III-ceramide [extracellular]

1640. MAR08329
   3,8-LD1 [cytosol] ⇌ 3,8-LD1 [extracellular]

1641. MAR08336
   III3Fuc-nLc6Cer [cytosol] ⇌ III3Fuc-nLc6Cer [extracellular]

1642. MAR08339
   VI3NeuAc-nLc6Cer [cytosol] ⇌ VI3NeuAc-nLc6Cer [extracellular]

1643. MAR08340
   L-arabinose [cytosol] ⇌ L-arabinose [extracellular]

1644. MAR08343
   L-arabitol [cytosol] → L-arabitol [extracellular]

1645. MAR08374
   chitin-component [cytosol] ⇌ chitin-component [extracellular]

1646. MAR08408
   H2O2 [cytosol] ⇌ H2O2 [extracellular]

1647. MAR08420
   2,6-dimethylheptanoyl-carnitine [cytosol] ⇌ 2,6-dimethylheptanoyl-carnitine [extracellular]

1648. MAR08520
   1-alkyl-2-lysoglycerol-3-phosphocholine [cytosol] ⇌ 1-alkyl-2-lysoglycerol-3-phosphocholine [extracellular]

1649. MAR08536
   tyramine-O-sulfate [cytosol] → tyramine-O-sulfate [extracellular]

1650. MAR08567
   maltodecaose [cytosol] ⇌ maltodecaose [extracellular]

1651. MAR08586
   maltose [cytosol] ⇌ maltose [extracellular]
   Genes: V3C99_013641

1652. MAR08593
   androsterone [cytosol] ⇌ androsterone [extracellular]

1653. MAR08595
   limonene [cytosol] ⇌ limonene [extracellular]

1654. MAR08597
   (-)-trans-carveol [cytosol] ⇌ (-)-trans-carveol [extracellular]

1655. MAR08599
   perillyl alcohol [cytosol] ⇌ perillyl alcohol [extracellular]

1656. MAR08600
   (+)-alpha-pinene [cytosol] ⇌ (+)-alpha-pinene [extracellular]

1657. MAR08602
   alpha-pinene-oxide [cytosol] ⇌ alpha-pinene-oxide [extracellular]

1658. MAR08612
   aquacob(III)alamin [extracellular] → aquacob(III)alamin [cytosol]

1659. MAR08636
   cytosine [cytosol] ⇌ cytosine [extracellular]
   Genes: V3C99_006581 or V3C99_006620

1660. MAR08678
   cortisol [cytosol] ⇌ cortisol [extracellular]

1661. MAR08679
   corticosterone [cytosol] ⇌ corticosterone [extracellular]

1662. MAR08686
   3-mercaptolactate-cysteine-disulfide [cytosol] → 3-mercaptolactate-cysteine-disulfide [extracellular]

1663. MAR08696
   beta-carotene [cytosol] ⇌ beta-carotene [extracellular]

1664. MAR08723
   dopamine-3-O-sulfate [cytosol] → dopamine-3-O-sulfate [extracellular]

1665. MAR08760
   D-tagatose [extracellular] → D-tagatose [cytosol]

1666. MAR08797
   phenylacetylglutamine [cytosol] ⇌ phenylacetylglutamine [extracellular]

1667. MAR08846
   dehydroascorbic acid [cytosol] ⇌ dehydroascorbic acid [extracellular]
   Genes: V3C99_013641

1668. MAR08849
   3,5,3-triiodothyronine-4-sulfate [cytosol] → 3,5,3-triiodothyronine-4-sulfate [extracellular]

1669. MAR08850
   ATP [cytosol] + H2O [cytosol] + testosterone glucuronide [cytosol] → ADP [cytosol] + H+ [cytosol] + Pi [cytosol] + testosterone glucuronide [extracellular]
   Genes: V3C99_017265

1670. MAR08852
   testosterone [cytosol] ⇌ testosterone [extracellular]

1671. MAR08854
   thromboxane A2 [cytosol] ⇌ thromboxane A2 [extracellular]

1672. MAR08863
   12-hydroxydodecanoic acid [cytosol] ⇌ 12-hydroxydodecanoic acid [extracellular]

1673. MAR08864
   14-hydroxytetradecanoic acid [cytosol] ⇌ 14-hydroxytetradecanoic acid [extracellular]

1674. MAR08865
   16-hydroxyhexadecanoic acid [cytosol] ⇌ 16-hydroxyhexadecanoic acid [extracellular]

1675. MAR08866
   19-hydroxytestosterone [cytosol] ⇌ 19-hydroxytestosterone [extracellular]

1676. MAR08869
   aflatoxin B1-exo-8,9-epoxide [cytosol] ⇌ aflatoxin B1-exo-8,9-epoxide [extracellular]

1677. MAR08870
   estradiol-17beta [cytosol] ⇌ estradiol-17beta [extracellular]

1678. MAR08873
   IV3NeuAc,III3Fuc-nLc4Cer [cytosol] ⇌ IV3NeuAc,III3Fuc-nLc4Cer [extracellular]

1679. MAR08878
   globoside [cytosol] ⇌ globoside [extracellular]

1680. MAR08881
   GD1beta [cytosol] ⇌ GD1beta [extracellular]

1681. MAR08883
   GD1c [cytosol] ⇌ GD1c [extracellular]

1682. MAR08892
   ATP [cytosol] + H2O [cytosol] + K+ [extracellular] → ADP [cytosol] + H+ [cytosol] + K+ [cytosol] + Pi [cytosol]
   Genes: V3C99_017689

1683. MAR08893
   glycerate [cytosol] → glycerate [extracellular]

1684. MAR08896
   GP1calpha [cytosol] ⇌ GP1calpha [extracellular]

1685. MAR08898
   GP1c [cytosol] ⇌ GP1c [extracellular]

1686. MAR08899
   GQ1balpha [cytosol] ⇌ GQ1balpha [extracellular]

1687. MAR08901
   GQ1b [cytosol] ⇌ GQ1b [extracellular]

1688. MAR08903
   GT1a [cytosol] ⇌ GT1a [extracellular]

1689. MAR08905
   4-hydroxy-17beta-estradiol [cytosol] ⇌ 4-hydroxy-17beta-estradiol [extracellular]

1690. MAR08907
   4-hydroxyphenylacetate [cytosol] ⇌ 4-hydroxyphenylacetate [extracellular]

1691. MAR08913
   lactose [Golgi apparatus] → lactose [cytosol]

1692. MAR08763
   lactose [cytosol] ⇌ lactose [lysosome]

1693. MAR08925
   Na+ [extracellular] + NH3 [cytosol] → Na+ [cytosol] + NH3 [extracellular]
   Genes: V3C99_009975 or V3C99_011916

1694. MAR08927
   (1R,2S)-naphthalene 1,2-oxide [cytosol] ⇌ (1R,2S)-naphthalene 1,2-oxide [extracellular]

1695. MAR08931
   progesterone [cytosol] ⇌ progesterone [extracellular]

1696. MAR09173
   XTP [cytosol] ⇌ XTP [extracellular]

1697. MAR09175
   itaconate [cytosol] ⇌ itaconate [extracellular]

1698. MAR09176
   estriol [cytosol] ⇌ estriol [extracellular]

1699. MAR09182
   D-arginine [cytosol] ⇌ D-arginine [extracellular]

1700. MAR09183
   ADP-glucose [cytosol] ⇌ ADP-glucose [extracellular]

1701. MAR09184
   ADP-mannose [cytosol] ⇌ ADP-mannose [extracellular]

1702. MAR09185
   D-ribulose [cytosol] ⇌ D-ribulose [extracellular]

1703. MAR09187
   glucose-1,6-bisphosphate [cytosol] ⇌ glucose-1,6-bisphosphate [extracellular]

1704. MAR09188
   hyodeoxycholate [cytosol] ⇌ hyodeoxycholate [extracellular]

1705. MAR09189
   glycodeoxycholate [cytosol] ⇌ glycodeoxycholate [extracellular]

1706. MAR09193
   agmatine [cytosol] ⇌ agmatine [extracellular]
   Genes: V3C99_005356

1707. MAR09195
   creatinine [cytosol] ⇌ creatinine [extracellular]
   Genes: V3C99_005356

1708. MAR09196
   Fe3+ [extracellular] → Fe3+ [cytosol]
   Genes: V3C99_017246

1709. MAR09198
   urate [extracellular] → urate [cytosol]
   Genes: V3C99_007601 or V3C99_007931 or V3C99_017719 or V3C99_017759

1710. MAR09608
   lipoic acid [extracellular] + 2 Na+ [extracellular] → lipoic acid [cytosol] + 2 Na+ [cytosol]
   Genes: V3C99_009171
   Evidence: PMID 9516450, 10329687, 15561972

1711. MAR09636
   L-iduronic acid [cytosol] → L-iduronic acid [extracellular]

1712. MAR09637
   5-deoxyadenosine [cytosol] ⇌ 5-deoxyadenosine [extracellular]

1713. MAR09638
   4-aminobutanal [cytosol] ⇌ 4-aminobutanal [extracellular]

1714. MAR09639
   alloxan [cytosol] ⇌ alloxan [extracellular]

1715. MAR09641
   sphingosine [cytosol] ⇌ sphingosine [extracellular]

1716. MAR09642
   ADP-ribose-2-phosphate [cytosol] ⇌ ADP-ribose-2-phosphate [extracellular]

1717. MAR09643
   G00040 [cytosol] ⇌ G00040 [extracellular]

1718. MAR09644
   G00079 [cytosol] ⇌ G00079 [extracellular]

1719. MAR09645
   G00082 [cytosol] ⇌ G00082 [extracellular]

1720. MAR09647
   V3(NeuAc)2-Gb5Cer [cytosol] ⇌ V3(NeuAc)2-Gb5Cer [extracellular]

1721. MAR09651
   G00086 [cytosol] ⇌ G00086 [extracellular]

1722. MAR09652
   homovanillate [cytosol] → homovanillate [extracellular]

1723. MAR09656
   4-hydroxyretinoic acid [cytosol] ⇌ 4-hydroxyretinoic acid [extracellular]

1724. MAR09657
   3-deoxy-D-glycero-D-galacto-2-nonulosonic acid [cytosol] ⇌ 3-deoxy-D-glycero-D-galacto-2-nonulosonic acid [extracellular]

1725. MAR09659
   eumelanin [cytosol] ⇌ eumelanin [extracellular]

1726. MAR09720
   dolichol [cytosol] → dolichol [extracellular]

1727. MAR09728
   glycogen [cytosol] ⇌ glycogen [extracellular]

1728. MAR04312
   D-glucitol [cytosol] ⇌ D-glucitol [extracellular]
   Genes: V3C99_002839 or V3C99_009340 or V3C99_010290 or V3C99_013504 or V3C99_016837

1729. MAR08428
   creatine [cytosol] → creatine [mitochondria]

1730. MAR08430
   creatine-phosphate [mitochondria] → creatine-phosphate [cytosol]

1731. Transport of Creatine Phosphate, Extracellular (Assumed Diffusion) (MAR09927)
   creatine-phosphate [cytosol] ⇌ creatine-phosphate [extracellular]

1732. MAR08070
   (S)-3-sulfolactate [mitochondria] → (S)-3-sulfolactate [cytosol]

1733. MAR08071
   (S)-3-sulfolactate [cytosol] → (S)-3-sulfolactate [extracellular]

1734. MAR09015
   SAM [cytosol] → SAM [mitochondria]
   Genes: V3C99_001800
   Evidence: PMID 14674884

1735. MAR09020
   FAD [cytosol] → FAD [mitochondria]
   Genes: V3C99_007485 or V3C99_007491
   Evidence: PMID 32166001

1736. MAR00166
   pentanoyl-CoA [cytosol] ⇌ pentanoyl-CoA [mitochondria]

1737. MAR00172
   heptanoyl-CoA [cytosol] ⇌ heptanoyl-CoA [mitochondria]

1738. MAR00175
   octanoyl-CoA [cytosol] ⇌ octanoyl-CoA [mitochondria]

1739. MAR00178
   nonanoyl-CoA [cytosol] ⇌ nonanoyl-CoA [mitochondria]

1740. MAR00182
   decanoyl-CoA [cytosol] ⇌ decanoyl-CoA [mitochondria]

1741. MAR00185
   undecanoyl-CoA [cytosol] ⇌ undecanoyl-CoA [mitochondria]

1742. MAR00578
   acyl-CoA pool [cytosol] → acyl-CoA pool [mitochondria]
   Evidence: PMID 1550861

1743. MAR00587
   CL pool [cytosol] ⇌ CL pool [mitochondria]

1744. MAR00962
   5(S)-HPETE [cytosol] ⇌ 5(S)-HPETE [mitochondria]

1745. MAR01145
   5-oxo-6-trans-LTB4 [cytosol] ⇌ 5-oxo-6-trans-LTB4 [mitochondria]

1746. MAR01173
   3-oxo-10(R)-hydroxy-octadeca-(6E,8E,12Z)-trienoate [cytosol] ⇌ 3-oxo-10(R)-hydroxy-octadeca-(6E,8E,12Z)-trienoate [mitochondria]

1747. MAR01187
   5-oxo-(6E)-12-epi-LTB4 [cytosol] ⇌ 5-oxo-(6E)-12-epi-LTB4 [mitochondria]

1748. MAR01215
   3-oxo-10(S)-hydroxy-octadeca-(6E,8E,12Z)-trienoate [cytosol] ⇌ 3-oxo-10(S)-hydroxy-octadeca-(6E,8E,12Z)-trienoate [mitochondria]

1749. MAR01243
   20-COOH-10,11-dihydro-LTB4 [cytosol] ⇌ 20-COOH-10,11-dihydro-LTB4 [mitochondria]

1750. MAR01267
   10,11-dihydro-LTB4-CoA [cytosol] → 10,11-dihydro-LTB4-CoA [mitochondria]

1751. MAR01284
   10,11-dihydro-12-epi-LTB4 [cytosol] ⇌ 10,11-dihydro-12-epi-LTB4 [mitochondria]

1752. MAR01572
   HMG-CoA [cytosol] ⇌ HMG-CoA [mitochondria]

1753. MAR01602
   5beta-cholestan-3alpha,7alpha,12alpha-triol [cytosol] ⇌ 5beta-cholestan-3alpha,7alpha,12alpha-triol [mitochondria]
   Evidence: PMID 12543708

1754. MAR01925
   cholesterol-STAR [cytosol] ⇌ cholesterol-STAR [mitochondria]

1755. MAR01930
   isocaproic-aldehyde [mitochondria] → isocaproic-aldehyde [cytosol]

1756. MAR08100
   isocaproic-aldehyde [cytosol] ⇌ isocaproic-aldehyde [extracellular]

1757. 4-Methylpentanal Transport, Endoplasmatic Reticulum (MAR00049)
   isocaproic-aldehyde [cytosol] ⇌ isocaproic-aldehyde [endoplasmic reticulum]
   Evidence: PMID 8428987

1758. MAR01936
   pregnenolone [cytosol] ⇌ pregnenolone [mitochondria]

1759. MAR01994
   11-deoxycortisol [cytosol] → 11-deoxycortisol [mitochondria]
   Evidence: PMID 15583024

1760. MAR01997
   cortisol [cytosol] ⇌ cortisol [mitochondria]

1761. MAR02008
   11-deoxycorticosterone [cytosol] → 11-deoxycorticosterone [mitochondria]
   Evidence: PMID 15583024

1762. MAR02012
   aldosterone [mitochondria] → aldosterone [cytosol]

1763. MAR02013
   aldosterone [cytosol] ⇌ aldosterone [extracellular]

1764. MAR02065
   estrone-2,3-quinone [cytosol] ⇌ estrone-2,3-quinone [mitochondria]

1765. MAR02080
   estrone-3,4-quinone [cytosol] ⇌ estrone-3,4-quinone [mitochondria]

1766. MAR02094
   17beta-estradiol-3,4-quinone [cytosol] + H+ [inner mitochondria] → 17beta-estradiol-3,4-quinone [mitochondria] + H+ [mitochondria]

1767. MAR02105
   17beta-estradiol-2,3-quinone [cytosol] ⇌ 17beta-estradiol-2,3-quinone [mitochondria]

1768. MAR03762
   2-methyl-3-oxopropanoate [cytosol] ⇌ 2-methyl-3-oxopropanoate [mitochondria]

1769. MAR03789
   methylmalonate [cytosol] ⇌ methylmalonate [mitochondria]

1770. MAR03818
   L-glutamate 5-semialdehyde [cytosol] ⇌ L-glutamate 5-semialdehyde [mitochondria]

1771. MAR03946
   H2O2 [cytosol] ⇌ H2O2 [mitochondria]

1772. MAR03954
   aminoacetone [mitochondria] → aminoacetone [cytosol]

1773. Assumed Passive Diffusion into Extracellular Space (MAR11955)
   aminoacetone [extracellular] ⇌ aminoacetone [cytosol]

1774. MAR04266
   nicotinamide D-ribonucleotide [cytosol] ⇌ nicotinamide D-ribonucleotide [mitochondria]

1775. MAR04684
   phenylacetaldehyde [cytosol] + H+ [inner mitochondria] → H+ [mitochondria] + phenylacetaldehyde [mitochondria]

1776. Intracellular Transport of Pacald (MAR11296)
   phenylacetaldehyde [cytosol] ⇌ phenylacetaldehyde [mitochondria]

1777. MAR04720
   pantetheine [cytosol] ⇌ pantetheine [mitochondria]

1778. MAR04729
   N-pantothenoylcysteine [cytosol] ⇌ N-pantothenoylcysteine [mitochondria]

1779. MAR04754
   protoporphyrinogen IX [cytosol] → protoporphyrinogen IX [mitochondria]
   Genes: V3C99_001963

1780. MAR04756
   protoporphyrin [cytosol] ⇌ protoporphyrin [mitochondria]
   Genes: V3C99_001963

1781. MAR04760
   heme [cytosol] ⇌ heme [mitochondria]
   Genes: V3C99_001963
   Evidence: PMID 17785948

1782. MAR04850
   dUMP [mitochondria] → dUMP [cytosol]
   Evidence: PMID 12657464, 14519855, 16194150

1783. MAR07859
   dUMP [cytosol] ⇌ dUMP [nucleus]

1784. MAR20151
   CTP [cytosol] + dUMP [mitochondria] ⇌ CTP [mitochondria] + dUMP [cytosol]
   Genes: V3C99_012241
   Evidence: PMID 25320081

1785. MAR20132
   CDP [mitochondria] + CTP [cytosol] ⇌ CDP [cytosol] + CTP [mitochondria]
   Genes: V3C99_012241
   Evidence: PMID 25320081

1786. MAR20152
   CDP [cytosol] + UTP [mitochondria] ⇌ CDP [mitochondria] + UTP [cytosol]
   Genes: V3C99_012241
   Evidence: PMID 25320081

1787. MAR04947
   UTP [cytosol] ⇌ UTP [extracellular]
   Evidence: PMID 179827, 9305892

1788. MAR07796
   UTP [cytosol] ⇌ UTP [nucleus]
   Genes: (V3C99_002289 and V3C99_004110 and V3C99_008202 and V3C99_011766 and V3C99_014290) or V3C99_003075 or V3C99_003155 or V3C99_003662 or V3C99_005844 or V3C99_006563 or V3C99_009242 or V3C99_010182 or V3C99_012661 or V3C99_016749

1789. MAR20146
   CTP [cytosol] + UTP [mitochondria] ⇌ CTP [mitochondria] + UTP [cytosol]
   Genes: V3C99_012241
   Evidence: PMID 25320081

1790. MAR20133
   CMP [mitochondria] + CTP [cytosol] ⇌ CMP [cytosol] + CTP [mitochondria]
   Genes: V3C99_012241
   Evidence: PMID 25320081

1791. MAR20134
   CTP [cytosol] + dCTP [mitochondria] ⇌ CTP [mitochondria] + dCTP [cytosol]
   Genes: V3C99_012241
   Evidence: PMID 25320081

1792. MAR20135
   CTP [cytosol] + dCDP [mitochondria] ⇌ CTP [mitochondria] + dCDP [cytosol]
   Genes: V3C99_012241
   Evidence: PMID 25320081

1793. MAR20136
   CTP [cytosol] + dCMP [mitochondria] ⇌ CTP [mitochondria] + dCMP [cytosol]
   Genes: V3C99_012241
   Evidence: PMID 25320081

1794. MAR20137
   CTP [cytosol] + GTP [mitochondria] ⇌ CTP [mitochondria] + GTP [cytosol]
   Genes: V3C99_012241
   Evidence: PMID 25320081

1795. MAR20138
   CTP [cytosol] + GDP [mitochondria] ⇌ CTP [mitochondria] + GDP [cytosol]
   Genes: V3C99_012241
   Evidence: PMID 25320081

1796. MAR20139
   CTP [cytosol] + GMP [mitochondria] ⇌ CTP [mitochondria] + GMP [cytosol]
   Genes: V3C99_012241
   Evidence: PMID 25320081

1797. MAR20140
   CTP [cytosol] + dGTP [mitochondria] ⇌ CTP [mitochondria] + dGTP [cytosol]
   Genes: V3C99_012241
   Evidence: PMID 25320081

1798. MAR20141
   CTP [cytosol] + dGDP [mitochondria] ⇌ CTP [mitochondria] + dGDP [cytosol]
   Genes: V3C99_012241
   Evidence: PMID 25320081

1799. MAR20142
   CTP [cytosol] + dGMP [mitochondria] ⇌ CTP [mitochondria] + dGMP [cytosol]
   Genes: V3C99_012241
   Evidence: PMID 25320081

1800. MAR20143
   CTP [cytosol] + ITP [mitochondria] ⇌ CTP [mitochondria] + ITP [cytosol]
   Genes: V3C99_012241
   Evidence: PMID 25320081

1801. MAR20144
   CTP [cytosol] + IDP [mitochondria] ⇌ CTP [mitochondria] + IDP [cytosol]
   Genes: V3C99_012241
   Evidence: PMID 25320081

1802. MAR20145
   CTP [cytosol] + IMP [mitochondria] ⇌ CTP [mitochondria] + IMP [cytosol]
   Genes: V3C99_012241
   Evidence: PMID 25320081

1803. MAR20147
   CTP [cytosol] + UDP [mitochondria] ⇌ CTP [mitochondria] + UDP [cytosol]
   Genes: V3C99_012241
   Evidence: PMID 25320081

1804. MAR20148
   CTP [cytosol] + UMP [mitochondria] ⇌ CTP [mitochondria] + UMP [cytosol]
   Genes: V3C99_012241
   Evidence: PMID 25320081

1805. MAR20149
   CTP [cytosol] + dUTP [mitochondria] ⇌ CTP [mitochondria] + dUTP [cytosol]
   Genes: V3C99_012241
   Evidence: PMID 25320081

1806. MAR20150
   CTP [cytosol] + dUDP [mitochondria] ⇌ CTP [mitochondria] + dUDP [cytosol]
   Genes: V3C99_012241
   Evidence: PMID 25320081

1807. MAR20164
   CTP [cytosol] ⇌ CTP [mitochondria]
   Genes: V3C99_012241
   Evidence: PMID 25320081

1808. MAR06334
   ATP [mitochondria] + dUDP [cytosol] → ATP [cytosol] + dUDP [mitochondria]
   Genes: V3C99_009828
   Evidence: PMID 14598172

1809. MAR07808
   dTDP [cytosol] + dUDP [mitochondria] ⇌ dTDP [mitochondria] + dUDP [cytosol]
   Genes: V3C99_009828

1810. MAR07818
   dGDP [cytosol] + dTDP [mitochondria] ⇌ dGDP [mitochondria] + dTDP [cytosol]
   Genes: V3C99_009828

1811. MAR07806
   dADP [mitochondria] + dGDP [cytosol] ⇌ dADP [cytosol] + dGDP [mitochondria]
   Genes: V3C99_009828

1812. MAR06332
   ATP [mitochondria] + dADP [cytosol] → ATP [cytosol] + dADP [mitochondria]
   Genes: V3C99_009828
   Evidence: PMID 14598172

1813. MAR07804
   dADP [mitochondria] + dCDP [cytosol] ⇌ dADP [cytosol] + dCDP [mitochondria]
   Genes: V3C99_009828

1814. MAR06335
   ADP [mitochondria] + dADP [cytosol] → ADP [cytosol] + dADP [mitochondria]
   Genes: V3C99_009828
   Evidence: PMID 14598172

1815. MAR07812
   dADP [cytosol] + dUDP [mitochondria] ⇌ dADP [mitochondria] + dUDP [cytosol]
   Genes: V3C99_009828

1816. MAR07820
   dADP [cytosol] + dTDP [mitochondria] ⇌ dADP [mitochondria] + dTDP [cytosol]
   Genes: V3C99_009828

1817. MAR07831
   dADP [mitochondria] + dUTP [cytosol] → dADP [cytosol] + dUTP [mitochondria]
   Genes: V3C99_009828

1818. MAR20163
   dUTP [cytosol] + UTP [mitochondria] ⇌ dUTP [mitochondria] + UTP [cytosol]
   Genes: V3C99_012241
   Evidence: PMID 25320081

1819. MAR20153
   dCTP [cytosol] + UTP [mitochondria] ⇌ dCTP [mitochondria] + UTP [cytosol]
   Genes: V3C99_012241
   Evidence: PMID 25320081

1820. MAR20154
   dCDP [cytosol] + UTP [mitochondria] ⇌ dCDP [mitochondria] + UTP [cytosol]
   Genes: V3C99_012241
   Evidence: PMID 25320081

1821. MAR07814
   dCDP [cytosol] + dUDP [mitochondria] ⇌ dCDP [mitochondria] + dUDP [cytosol]
   Genes: V3C99_009828

1822. MAR07822
   dCDP [cytosol] + dTDP [mitochondria] ⇌ dCDP [mitochondria] + dTDP [cytosol]
   Genes: V3C99_009828

1823. MAR07824
   dCDP [mitochondria] + dGDP [cytosol] ⇌ dCDP [cytosol] + dGDP [mitochondria]
   Genes: V3C99_009828

1824. MAR07825
   ADP [mitochondria] + dCDP [cytosol] → ADP [cytosol] + dCDP [mitochondria]
   Genes: V3C99_009828

1825. MAR07830
   dATP [cytosol] + dCDP [mitochondria] → dATP [mitochondria] + dCDP [cytosol]
   Genes: V3C99_009828

1826. MAR07826
   ATP [mitochondria] + dCDP [cytosol] → ATP [cytosol] + dCDP [mitochondria]
   Genes: V3C99_009828

1827. MAR07832
   dCDP [mitochondria] + dUTP [cytosol] → dCDP [cytosol] + dUTP [mitochondria]
   Genes: V3C99_009828

1828. MAR07840
   dCDP [mitochondria] + dTTP [cytosol] → dCDP [cytosol] + dTTP [mitochondria]
   Genes: V3C99_009828

1829. Transport of dTTP into Mitochondria (MAR08301)
   dTTP [cytosol] ⇌ dTTP [mitochondria]
   Genes: V3C99_012241
   Evidence: PMID 25320081

1830. MAR20160
   dTTP [cytosol] + UTP [mitochondria] ⇌ dTTP [mitochondria] + UTP [cytosol]
   Genes: V3C99_012241
   Evidence: PMID 25320081

1831. MAR20155
   GTP [cytosol] + UTP [mitochondria] ⇌ GTP [mitochondria] + UTP [cytosol]
   Genes: V3C99_012241
   Evidence: PMID 25320081

1832. MAR20156
   GDP [cytosol] + UTP [mitochondria] ⇌ GDP [mitochondria] + UTP [cytosol]
   Genes: V3C99_012241
   Evidence: PMID 25320081

1833. MAR20157
   dGTP [cytosol] + UTP [mitochondria] ⇌ dGTP [mitochondria] + UTP [cytosol]
   Genes: V3C99_012241
   Evidence: PMID 25320081

1834. MAR20158
   dGDP [cytosol] + UTP [mitochondria] ⇌ dGDP [mitochondria] + UTP [cytosol]
   Genes: V3C99_012241
   Evidence: PMID 25320081

1835. MAR07810
   dGDP [cytosol] + dUDP [mitochondria] ⇌ dGDP [mitochondria] + dUDP [cytosol]
   Genes: V3C99_009828

1836. MAR07829
   dGDP [mitochondria] + dUTP [cytosol] → dGDP [cytosol] + dUTP [mitochondria]
   Genes: V3C99_009828

1837. MAR06333
   ATP [mitochondria] + dGDP [cytosol] → ATP [cytosol] + dGDP [mitochondria]
   Genes: V3C99_009828
   Evidence: PMID 14598172

1838. MAR07837
   dGDP [mitochondria] + dTTP [cytosol] → dGDP [cytosol] + dTTP [mitochondria]
   Genes: V3C99_009828

1839. MAR06336
   ADP [mitochondria] + dGDP [cytosol] → ADP [cytosol] + dGDP [mitochondria]
   Genes: V3C99_009828
   Evidence: PMID 14598172

1840. MAR07843
   dCTP [cytosol] + dGDP [mitochondria] → dCTP [mitochondria] + dGDP [cytosol]
   Genes: V3C99_009828

1841. MAR07851
   dGDP [mitochondria] + dGTP [cytosol] → dGDP [cytosol] + dGTP [mitochondria]
   Genes: V3C99_009828

1842. MAR07853
   dATP [cytosol] + dGDP [mitochondria] → dATP [mitochondria] + dGDP [cytosol]
   Genes: V3C99_009828

1843. MAR06337
   ADP [mitochondria] + dUDP [cytosol] → ADP [cytosol] + dUDP [mitochondria]
   Genes: V3C99_009828
   Evidence: PMID 14598172

1844. MAR07828
   dUDP [mitochondria] + dUTP [cytosol] → dUDP [cytosol] + dUTP [mitochondria]
   Genes: V3C99_009828

1845. MAR07858
   dUDP [cytosol] ⇌ dUDP [nucleus]

1846. MAR07835
   dTTP [cytosol] + dUDP [mitochondria] → dTTP [mitochondria] + dUDP [cytosol]
   Genes: V3C99_009828

1847. MAR07839
   dATP [cytosol] + dUDP [mitochondria] → dATP [mitochondria] + dUDP [cytosol]
   Genes: V3C99_009828

1848. MAR07842
   dCTP [cytosol] + dUDP [mitochondria] → dCTP [mitochondria] + dUDP [cytosol]
   Genes: V3C99_009828

1849. MAR07849
   dGTP [cytosol] + dUDP [mitochondria] → dGTP [mitochondria] + dUDP [cytosol]
   Genes: V3C99_009828

1850. MAR20159
   ITP [cytosol] + UTP [mitochondria] ⇌ ITP [mitochondria] + UTP [cytosol]
   Genes: V3C99_012241
   Evidence: PMID 25320081

1851. MAR07897
   ITP [cytosol] ⇌ ITP [mitochondria]

1852. MAR20161
   dTDP [cytosol] + UTP [mitochondria] ⇌ dTDP [mitochondria] + UTP [cytosol]
   Genes: V3C99_012241
   Evidence: PMID 25320081

1853. MAR07827
   dTDP [mitochondria] + dUTP [cytosol] → dTDP [cytosol] + dUTP [mitochondria]
   Genes: V3C99_009828

1854. MAR07815
   ATP [mitochondria] + dTDP [cytosol] → ATP [cytosol] + dTDP [mitochondria]
   Genes: V3C99_009828

1855. MAR07836
   dTDP [mitochondria] + dTTP [cytosol] → dTDP [cytosol] + dTTP [mitochondria]
   Genes: V3C99_009828

1856. MAR07816
   ADP [mitochondria] + dTDP [cytosol] → ADP [cytosol] + dTDP [mitochondria]
   Genes: V3C99_009828

1857. MAR07848
   dATP [cytosol] + dTDP [mitochondria] → dATP [mitochondria] + dTDP [cytosol]
   Genes: V3C99_009828

1858. MAR07856
   dTDP [cytosol] ⇌ dTDP [nucleus]

1859. MAR07850
   dGTP [cytosol] + dTDP [mitochondria] → dGTP [mitochondria] + dTDP [cytosol]
   Genes: V3C99_009828

1860. MAR20162
   UDP [cytosol] + UTP [mitochondria] ⇌ UDP [mitochondria] + UTP [cytosol]
   Genes: V3C99_012241
   Evidence: PMID 25320081

1861. MAR20166
   UTP [cytosol] ⇌ UTP [mitochondria]
   Genes: V3C99_012241
   Evidence: PMID 25320081

1862. MAR07841
   dCDP [mitochondria] + dCTP [cytosol] → dCDP [cytosol] + dCTP [mitochondria]
   Genes: V3C99_009828

1863. MAR07852
   dCDP [mitochondria] + dGTP [cytosol] → dCDP [cytosol] + dGTP [mitochondria]
   Genes: V3C99_009828

1864. MAR07838
   dADP [mitochondria] + dTTP [cytosol] → dADP [cytosol] + dTTP [mitochondria]
   Genes: V3C99_009828

1865. MAR07844
   dADP [mitochondria] + dCTP [cytosol] → dADP [cytosol] + dCTP [mitochondria]
   Genes: V3C99_009828

1866. MAR07847
   dADP [mitochondria] + dGTP [cytosol] → dADP [cytosol] + dGTP [mitochondria]
   Genes: V3C99_009828

1867. MAR07854
   dADP [mitochondria] + dATP [cytosol] → dADP [cytosol] + dATP [mitochondria]
   Genes: V3C99_009828

1868. MAR06340
   ATP [mitochondria] + dUTP [cytosol] → ATP [cytosol] + dUTP [mitochondria]
   Genes: V3C99_009828
   Evidence: PMID 14598172